Butanoate metabolism - Klebsiella huaxiensis
KEGG pathway klw00650
Organism: Klebsiella huaxiensis (Prokaryotes > Bacteria > Enterobacteria > Klebsiella)
Projected from a reference pathway through KEGG orthologs, so not all of it need apply to this organism.
Class: Metabolism > Carbohydrate metabolism

[GABA (gamma-Aminobutyrate) shunt (module M00027, partly present)]
1. L-Glutamate => 4-Aminobutanoate. Reaction R00261. No gene is listed for this step.
2. 4-Aminobutanoate <=> Succinate semialdehyde. 4-Aminobutanoate + 2-Oxoglutarate <=> Succinate semialdehyde + L-Glutamate (R01648, EC 2.6.1.19). Catalysed by 4-aminobutyrate aminotransferase: DA718_01930.
3. Succinate semialdehyde => Succinate. Succinate semialdehyde + NAD+ + H2O <=> Succinate + NADH + H+ (R00713, EC 1.2.1.16, 1.2.1.24). Catalysed by succinate-semialdehyde dehydrogenase / glutarate-semialdehyde dehydrogenase: gabD (DA718_22925), DA718_24815; succinate-semialdehyde dehydrogenase: DA718_13860. Alternatively: Succinate semialdehyde + NADP+ + H2O <=> Succinate + NADPH + H+ (R00714, EC 1.2.1.16, 1.2.1.79). Catalysed by succinate-semialdehyde dehydrogenase / glutarate-semialdehyde dehydrogenase: gabD, DA718_24815; succinate-semialdehyde dehydrogenase: DA718_13860.

[Further reactions]
* Acetyl-CoA <=> Acetoacetyl-CoA. 2 Acetyl-CoA <=> CoA + Acetoacetyl-CoA (R00238, EC 2.3.1.9). Catalysed by acetyl-CoA C-acetyltransferase: DA718_05120.
* Succinate <=> Fumarate. Quinone + Succinate <=> Hydroquinone + Fumarate (R02164, EC 1.3.5.1). Catalysed by succinate dehydrogenase flavoprotein subunit: DA718_19730; succinate dehydrogenase iron-sulfur subunit: DA718_19725; succinate dehydrogenase cytochrome b subunit: DA718_19740; succinate dehydrogenase membrane anchor subunit: DA718_19735; succinate dehydrogenase flavoprotein subunit: DA718_26470; succinate dehydrogenase iron-sulfur subunit: DA718_26475; succinate dehydrogenase subunit C: frdC (DA718_26480); succinate dehydrogenase subunit D: frdD (DA718_26485).
* (R)-Malate <=> Pyruvate. (R)-Malate + NAD+ <=> Pyruvate + CO2 + NADH + H+ (R00215, EC 1.1.1.83). Catalysed by tartrate dehydrogenase/decarboxylase / D-malate dehydrogenase: DA718_17670.
* Pyruvate => Acetyl-CoA. Acetyl-CoA + Formate <=> CoA + Pyruvate (R00212, EC 2.3.1.54). Catalysed by formate C-acetyltransferase: pflB (DA718_18600).
* Pyruvate => (S)-2-Acetolactate. (S)-2-Acetolactate + CO2 <=> 2 Pyruvate (R00226, EC 2.2.1.6). Catalysed by acetolactate synthase I/II/III large subunit: ilvB (DA718_00435), ilvI (DA718_23840), DA718_28590; acetolactate synthase I/III small subunit: ilvN (DA718_00430), ilvN (DA718_23835); acetolactate synthase II small subunit: ilvM (DA718_28585).
* (R)-Acetoin <=> (R,R)-Butane-2,3-diol. (R,R)-Butane-2,3-diol + NAD+ <=> (R)-Acetoin + NADH + H+ (R02946, EC 1.1.1.4). Catalysed by meso-butanediol dehydrogenase / (S,S)-butanediol dehydrogenase / diacetyl reductase: DA718_04950, DA718_20560.
* Diacetyl => (R)-Acetoin. (R)-Acetoin + NAD+ <=> Diacetyl + NADH + H+ (R02855, EC 1.1.1.303). Catalysed by meso-butanediol dehydrogenase / (S,S)-butanediol dehydrogenase / diacetyl reductase: DA718_04950, DA718_20560.
* Diacetyl => (S)-Acetoin. Diacetyl + NADH + H+ <=> (S)-Acetoin + NAD+ (R09078, EC 1.1.1.304). Catalysed by meso-butanediol dehydrogenase / (S,S)-butanediol dehydrogenase / diacetyl reductase: DA718_04950, DA718_20560.
* (S)-Acetoin <=> (S,S)-Butane-2,3-diol. (S,S)-Butane-2,3-diol + NAD+ <=> (S)-Acetoin + NADH + H+ (R03707, EC 1.1.1.76). Catalysed by meso-butanediol dehydrogenase / (S,S)-butanediol dehydrogenase / diacetyl reductase: DA718_04950, DA718_20560.
* Pyruvate => Acetyl-CoA. 2 Reduced ferredoxin + Acetyl-CoA + CO2 + 2 H+ <=> 2 Oxidized ferredoxin + Pyruvate + CoA (R01196, EC 1.2.7.1, 1.2.7.11). Catalysed by 2-oxoglutarate/2-oxoacid ferredoxin oxidoreductase subunit alpha: DA718_25315; 2-oxoglutarate/2-oxoacid ferredoxin oxidoreductase subunit beta: DA718_25320; pyruvate-ferredoxin/flavodoxin oxidoreductase: nifJ (DA718_15860).
* Butanal => Butanoyl-CoA. Butanal + CoA + NAD+ <=> Butanoyl-CoA + NADH + H+ (R01172, EC 1.2.1.10). Catalysed by acetaldehyde dehydrogenase (acetylating): DA718_25015; acetaldehyde dehydrogenase / alcohol dehydrogenase: adhE (DA718_11755), adhE (DA718_19170), adhE (DA718_25910); acetaldehyde dehydrogenase: DA718_12105.
* Crotonoyl-CoA <=> (S)-3-Hydroxybutanoyl-CoA. (S)-3-Hydroxybutanoyl-CoA <=> Crotonoyl-CoA + H2O (R03026, EC 4.2.1.150, 4.2.1.17). Catalysed by enoyl-CoA hydratase: DA718_15550; short-chain-enoyl-CoA hydratase: DA718_12380, DA718_26225; 3-hydroxyacyl-CoA dehydrogenase / enoyl-CoA hydratase / 3-hydroxybutyryl-CoA epimerase: fadJ (DA718_08135); 3-hydroxyacyl-CoA dehydrogenase / enoyl-CoA hydratase / 3-hydroxybutyryl-CoA epimerase / enoyl-CoA isomerase: fadB (DA718_27995).
* (S)-3-Hydroxybutanoyl-CoA <=> Acetoacetyl-CoA. (S)-3-Hydroxybutanoyl-CoA + NAD+ <=> Acetoacetyl-CoA + NADH + H+ (R01975, EC 1.1.1.35). Catalysed by 3-hydroxyacyl-CoA dehydrogenase / enoyl-CoA hydratase / 3-hydroxybutyryl-CoA epimerase: fadJ; 3-hydroxyacyl-CoA dehydrogenase / enoyl-CoA hydratase / 3-hydroxybutyryl-CoA epimerase / enoyl-CoA isomerase: fadB.
* (S)-3-Hydroxybutanoyl-CoA <=> Acetoacetyl-CoA. (S)-3-Hydroxybutanoyl-CoA + NADP+ <=> Acetoacetyl-CoA + NADPH + H+ (R01976, EC 1.1.1.157). Catalysed by 3-hydroxybutyryl-CoA dehydrogenase: DA718_15540.
* (S)-3-Hydroxybutanoyl-CoA <=> (R)-3-Hydroxybutanoyl-CoA (R03276, EC 5.1.2.3). Catalysed by 3-hydroxyacyl-CoA dehydrogenase / enoyl-CoA hydratase / 3-hydroxybutyryl-CoA epimerase: fadJ; 3-hydroxyacyl-CoA dehydrogenase / enoyl-CoA hydratase / 3-hydroxybutyryl-CoA epimerase / enoyl-CoA isomerase: fadB.
* 4-Hydroxybutanoic acid <=> Succinate semialdehyde. 4-Hydroxybutanoic acid + NAD+ <=> Succinate semialdehyde + NADH + H+ (R01644, EC 1.1.1.61). Catalysed by 4-hydroxybutyrate dehydrogenase / sulfolactaldehyde 3-reductase: DA718_29160.
* Maleic acid <=> Fumarate (R01087, EC 5.2.1.1). Catalysed by maleate isomerase: DA718_25950.
* Glutaconyl-1-CoA => Crotonoyl-CoA. Glutaconyl-1-CoA <=> Crotonoyl-CoA + CO2 (R03028, EC 1.3.8.6, 7.2.4.5). Catalysed by carboxybiotin decarboxylase: madB (DA718_03355), DA718_24165, DA718_28165.
* meso-2,3-Butanediol <=> (R)-Acetoin. meso-2,3-Butanediol + NAD+ <=> (R)-Acetoin + NADH + H+ (R10505, EC 1.1.1.-). Catalysed by meso-butanediol dehydrogenase / (S,S)-butanediol dehydrogenase / diacetyl reductase: DA718_04950, DA718_20560.
